Cell Envelope Biosynthesis in Microbacterium foliorum DSM 12966
Subsystem of EMBL GEMs Microbacterium foliorum DSM 12966, a genome-scale metabolic model of Microbacterium foliorum DSM 12966. It holds 108 reactions and 37 genes.
The model file names no subsystems; reactions are grouped by the subsystem or pathway that their identifiers have in BiGG, VMH, KEGG or MetaCyc, so a group may be only a fragment of its pathway.

- Acetoacetyl-ACP + H+ + NADPH <-> (3R)-3-Hydroxyacyl-[acyl-carrier protein] + NADP+ in the cytosol. 3-oxoacyl-[acyl-carrier-protein] reductase (n-C4:0) (EC 1.1.1.100), encoded by WP_045252560.1 or DXT68_RS05040 [WP_045252581_1] or DXT68_RS01300 [WP_045253090_1] or DXT68_RS01375 [WP_045253100_1] or DXT68_RS16495 [WP_045253948_1] or DXT68_RS03360 [WP_045254798_1].
- (3R)-3-Hydroxyacyl-[acyl-carrier protein] -> But-2-enoyl-[acyl-carrier protein] + H2O in the cytosol. 3-hydroxyacyl-[acyl-carrier-protein] dehydratase (n-C4:0) (EC 4.2.1.58), no gene assigned.
- But-2-enoyl-[acyl-carrier protein] + H+ + NADPH -> Butyryl-ACP (n-C4:0ACP) + NADP+ in the cytosol. Enoyl-[acyl-carrier-protein] reductase (NADPH) (n-C4:0) (EC 2.3.1.86), no gene assigned.
- Butyryl-ACP (n-C4:0ACP) + H+ + Malonyl-[acyl-carrier protein] -> 3-Oxohexanoyl-[acyl-carrier protein] + Acyl carrier protein + CO2 in the cytosol. 3-oxoacyl-[acyl-carrier-protein] synthase (n-C6:0) (EC 2.3.1.86), encoded by DXT68_RS09380 [WP_045254541_1].
- 3-Oxohexanoyl-[acyl-carrier protein] + H+ + NADPH <-> (R)-3-Hydroxyhexanoyl-[acyl-carrier protein] + NADP+ in the cytosol. 3-oxoacyl-[acyl-carrier-protein] reductase (n-C6:0) (EC 2.3.1.86), encoded by WP_045252560.1 or DXT68_RS05040 [WP_045252581_1] or DXT68_RS01300 [WP_045253090_1] or DXT68_RS01375 [WP_045253100_1] or DXT68_RS16495 [WP_045253948_1] or DXT68_RS03360 [WP_045254798_1].
- (R)-3-Hydroxyhexanoyl-[acyl-carrier protein] -> H2O + Trans-Hex-2-enoyl-[acyl-carrier protein] in the cytosol. 3-hydroxyacyl-[acyl-carrier-protein] dehydratase (n-C6:0) (EC 4.2.1.59), no gene assigned.
- H+ + NADPH + Trans-Hex-2-enoyl-[acyl-carrier protein] -> Hexanoyl-ACP (n-C6:0ACP) + NADP+ in the cytosol. Enoyl-[acyl-carrier-protein] reductase (NADPH) (n-C6:0) (EC 2.3.1.86), no gene assigned.
- H+ + Hexanoyl-ACP (n-C6:0ACP) + Malonyl-[acyl-carrier protein] -> 3-Oxooctanoyl-[acyl-carrier protein] + Acyl carrier protein + CO2 in the cytosol. 3-oxoacyl-[acyl-carrier-protein] synthase (n-C8:0) (EC 2.3.1.86), encoded by DXT68_RS09380 [WP_045254541_1].
- 3-Oxooctanoyl-[acyl-carrier protein] + H+ + NADPH <-> (R)-3-Hydroxyoctanoyl-[acyl-carrier protein] + NADP+ in the cytosol. 3-oxoacyl-[acyl-carrier-protein] reductase (n-C8:0) (EC 2.3.1.86), encoded by WP_045252560.1 or DXT68_RS05040 [WP_045252581_1] or DXT68_RS01300 [WP_045253090_1] or DXT68_RS01375 [WP_045253100_1] or DXT68_RS16495 [WP_045253948_1] or DXT68_RS03360 [WP_045254798_1].
- Acyl carrier protein + ATP + Tetradecanoate (n-C14:0) -> AMP + Myristoyl-ACP (n-C14:0ACP) + Diphosphate in the cytosol. Acyl-[acyl-carrier-protein] synthetase (n-C14:0) (EC 6.2.1.20), encoded by DXT68_RS15850 [WP_045252979_1].
- H+ + Malonyl-[acyl-carrier protein] + Myristoyl-ACP (n-C14:0ACP) -> 3-Oxohexadecanoyl-[acyl-carrier protein] + Acyl carrier protein + CO2 in the cytosol. 3-oxoacyl-[acyl-carrier-protein] synthase (n-C16:0) (EC 2.3.1.86), encoded by DXT68_RS09380 [WP_045254541_1].
- 3-Oxohexadecanoyl-[acyl-carrier protein] + H+ + NADPH <-> R-3-hydroxypalmitoyl-[acyl-carrier protein] + NADP+ in the cytosol. 3-oxoacyl-[acyl-carrier-protein] reductase (n-C16:0) (EC 2.3.1.86), encoded by WP_045252560.1 or DXT68_RS05040 [WP_045252581_1] or DXT68_RS01300 [WP_045253090_1] or DXT68_RS01375 [WP_045253100_1] or DXT68_RS16495 [WP_045253948_1] or DXT68_RS03360 [WP_045254798_1].
- R-3-hydroxypalmitoyl-[acyl-carrier protein] -> H2O + Trans-Hexadec-2-enoyl-[acyl-carrier protein] in the cytosol. 3-hydroxyacyl-[acyl-carrier-protein] dehydratase (n-C16:0) (EC 4.2.1.59), no gene assigned.
- H+ + NADH + Trans-Hexadec-2-enoyl-[acyl-carrier protein] -> NAD+ + Palmitoyl-ACP (n-C16:0ACP) in the cytosol. Enoyl-[acyl-carrier-protein] reductase (NADH) (n-C16:0) (EC 1.3.1.9), no gene assigned.
- H+ + Malonyl-[acyl-carrier protein] + Palmitoyl-ACP (n-C16:0ACP) -> 3-Oxooctadecanoyl-[acyl-carrier protein] + Acyl carrier protein + CO2 in the cytosol. 3-oxoacyl-[acyl-carrier-protein] synthase (n-C18:0) (EC 2.3.1.41), encoded by DXT68_RS09380 [WP_045254541_1].
- 3-Oxooctadecanoyl-[acyl-carrier protein] + H+ + NADPH <-> (R)-3-Hydroxyoctadecanoyl-[acyl-carrier protein] + NADP+ in the cytosol. 3-oxoacyl-[acyl-carrier-protein] reductase (n-C18:0) (EC 1.1.1.100), encoded by WP_045252560.1 or DXT68_RS05040 [WP_045252581_1] or DXT68_RS01300 [WP_045253090_1] or DXT68_RS01375 [WP_045253100_1] or DXT68_RS16495 [WP_045253948_1] or DXT68_RS03360 [WP_045254798_1].
- (R)-3-Hydroxyoctadecanoyl-[acyl-carrier protein] -> H2O + Trans-octadec-2-enoyl-[acyl-carrier protein] in the cytosol. 3-hydroxyacyl-[acyl-carrier-protein] dehydratase (n-C18:0) (EC 4.2.1.61), no gene assigned.
- H+ + NADPH + Trans-octadec-2-enoyl-[acyl-carrier protein] -> NADP+ + Octadecanoyl-ACP (n-C18:0ACP) in the cytosol. Enoyl-[acyl-carrier-protein] reductase (NADPH) (n-C18:0) (EC 1.3.1.10), no gene assigned.
- Acyl carrier protein + ATP + Tetradecenoate (n-C14:1) -> AMP + Diphosphate + Cis-tetradec-7-enoyl-[acyl-carrier protein] (n-C14:1) in the cytosol. Acyl-[acyl-carrier-protein] synthetase  (n-C14:1) (EC 6.2.1.20), encoded by DXT68_RS15850 [WP_045252979_1].
- H+ + Malonyl-[acyl-carrier protein] + Cis-tetradec-7-enoyl-[acyl-carrier protein] (n-C14:1) -> 3-oxo-cis-palm-9-eoyl-[acyl-carrier protein] + Acyl carrier protein + CO2 in the cytosol. 3-oxoacyl-[acyl-carrier-protein] synthase (n-C16:1) (EC 2.3.1.41), encoded by DXT68_RS09380 [WP_045254541_1].
- 3-oxo-cis-palm-9-eoyl-[acyl-carrier protein] + H+ + NADPH -> (R)-3-hydroxy-cis-palm-9-eoyl-[acyl-carrier protein] + NADP+ in the cytosol. 3-oxoacyl-[acyl-carrier-protein] reductase (n-C16:1) (EC 1.1.1.100), encoded by WP_045252560.1 or DXT68_RS05040 [WP_045252581_1] or DXT68_RS01300 [WP_045253090_1] or DXT68_RS01375 [WP_045253100_1] or DXT68_RS16495 [WP_045253948_1] or DXT68_RS03360 [WP_045254798_1].
- (R)-3-hydroxy-cis-palm-9-eoyl-[acyl-carrier protein] -> H2O + Trans-3-cis-9-palmitoleoyl-[acyl-carrier protein] in the cytosol. 3-hydroxyacyl-[acyl-carrier-protein] dehydratase (n-C16:1) (EC 4.2.1.61), no gene assigned.
- H+ + NADH + Trans-3-cis-9-palmitoleoyl-[acyl-carrier protein] -> Cis-hexadec-9-enoyl-[acyl-carrier protein] (n-C16:1) + NAD+ in the cytosol. Enoyl-[acyl-carrier-protein] reductase (NADH) (n-C16:1) (EC 1.3.1.9), no gene assigned.
- H+ + Cis-hexadec-9-enoyl-[acyl-carrier protein] (n-C16:1) + Malonyl-[acyl-carrier protein] -> 3-oxo-cis-vacc-11-enoyl-[acyl-carrier protein] + Acyl carrier protein + CO2 in the cytosol. 3-oxoacyl-[acyl-carrier-protein] synthase (n-C18:1) (EC 2.3.1.179), encoded by DXT68_RS09380 [WP_045254541_1].
- 3-oxo-cis-vacc-11-enoyl-[acyl-carrier protein] + H+ + NADPH -> (R)-3-hydroxy-cis-vacc-11-enoyl-[acyl-carrier protein] + NADP+ in the cytosol. 3-oxoacyl-[acyl-carrier-protein] reductase (n-C18:1) (EC 1.1.1.100), encoded by WP_045252560.1 or DXT68_RS05040 [WP_045252581_1] or DXT68_RS01300 [WP_045253090_1] or DXT68_RS01375 [WP_045253100_1] or DXT68_RS16495 [WP_045253948_1] or DXT68_RS03360 [WP_045254798_1].
- (R)-3-hydroxy-cis-vacc-11-enoyl-[acyl-carrier protein] -> H2O + Trans-3-cis-11-vacceoyl-[acyl-carrier protein] in the cytosol. 3-hydroxyacyl-[acyl-carrier-protein] dehydratase (n-C18:1) (EC 4.2.1.61), no gene assigned.
- H+ + NADH + Trans-3-cis-11-vacceoyl-[acyl-carrier protein] -> NAD+ + Cis-octadec-11-enoyl-[acyl-carrier protein] (n-C18:1) in the cytosol. Enoyl-[acyl-carrier-protein] reductase (NADH) (n-C18:1) (EC 1.3.1.9), no gene assigned.
- Acyl carrier protein + ATP + Hexadecanoate (n-C16:0) -> AMP + Palmitoyl-ACP (n-C16:0ACP) + Diphosphate in the cytosol. Acyl-[acyl-carrier-protein] synthetase  (n-C16:0) (EC 6.2.1.20), encoded by DXT68_RS15850 [WP_045252979_1].
- Acyl carrier protein + ATP + Hexadecenoate (n-C16:1) -> AMP + Cis-hexadec-9-enoyl-[acyl-carrier protein] (n-C16:1) + Diphosphate in the cytosol. Acyl-[acyl-carrier-protein] synthetase  (n-C16:1), encoded by DXT68_RS15850 [WP_045252979_1].
- Acyl carrier protein + ATP + Octadecenoate (n-C18:1) -> AMP + Cis-octadec-11-enoyl-[acyl-carrier protein] (n-C18:1) + Diphosphate in the cytosol. Acyl-[acyl-carrier-protein] synthetase  (n-C18:1), encoded by DXT68_RS15850 [WP_045252979_1].
- Acyl carrier protein + ATP + Octadecanoate (n-C18:0) -> AMP + Octadecanoyl-ACP (n-C18:0ACP) + Diphosphate in the cytosol. Acyl-[acyl-carrier-protein] synthetase  (n-C18:0) (EC 6.2.1.20), encoded by DXT68_RS15850 [WP_045252979_1].
- Acyl carrier protein + ATP + Dodecanoate (n-C12:0) -> AMP + Dodecanoyl-ACP (n-C12:0ACP) + Diphosphate in the cytosol. Acyl-[acyl-carrier-protein] synthetase  (n-C12:0) (EC 6.2.1.), encoded by DXT68_RS15850 [WP_045252979_1].
- Dodecanoyl-ACP (n-C12:0ACP) + H+ + Malonyl-[acyl-carrier protein] -> 3-Oxotetradecanoyl-[acyl-carrier protein] + Acyl carrier protein + CO2 in the cytosol. 3-oxoacyl-[acyl-carrier-protein] synthase (n-C14:0) (EC 2.3.1.86), encoded by DXT68_RS09380 [WP_045254541_1].
- 3-Oxotetradecanoyl-[acyl-carrier protein] + H+ + NADPH <-> (R)-3-Hydroxytetradecanoyl-[acyl-carrier protein] + NADP+ in the cytosol. 3-oxoacyl-[acyl-carrier-protein] reductase (n-C14:0) (EC 2.3.1.86), encoded by WP_045252560.1 or DXT68_RS05040 [WP_045252581_1] or DXT68_RS01300 [WP_045253090_1] or DXT68_RS01375 [WP_045253100_1] or DXT68_RS16495 [WP_045253948_1] or DXT68_RS03360 [WP_045254798_1].
- Acyl carrier protein + ATP + Decanoate (n-C10:0) -> AMP + Decanoyl-ACP (n-C10:0ACP) + Diphosphate in the cytosol. Acyl-[acyl-carrier-protein] synthetase  (n-C10:0) (EC 6.2.1.20), encoded by DXT68_RS15850 [WP_045252979_1].
- Decanoyl-ACP (n-C10:0ACP) + H+ + Malonyl-[acyl-carrier protein] -> 3-Oxododecanoyl-[acyl-carrier protein] + Acyl carrier protein + CO2 in the cytosol. 3-oxoacyl-[acyl-carrier-protein] synthase (n-C12:0) (EC 2.3.1.86), encoded by DXT68_RS09380 [WP_045254541_1].
- 3-Oxododecanoyl-[acyl-carrier protein] + H+ + NADPH <-> (R)-3-Hydroxydodecanoyl-[acyl-carrier protein] + NADP+ in the cytosol. 3-oxoacyl-[acyl-carrier-protein] reductase (n-C12:0) (EC 2.3.1.86), encoded by WP_045252560.1 or DXT68_RS05040 [WP_045252581_1] or DXT68_RS01300 [WP_045253090_1] or DXT68_RS01375 [WP_045253100_1] or DXT68_RS16495 [WP_045253948_1] or DXT68_RS03360 [WP_045254798_1].
- Acyl carrier protein + ATP + Octanoate (n-C8:0) -> AMP + Octanoyl-ACP (n-C8:0ACP) + Diphosphate in the cytosol. Acyl-[acyl-carrier-protein] synthetase  (n-C8:0) (EC 6.2.1.), encoded by DXT68_RS15850 [WP_045252979_1].
- H+ + Malonyl-[acyl-carrier protein] + Octanoyl-ACP (n-C8:0ACP) -> 3-Oxodecanoyl-[acyl-carrier protein] + Acyl carrier protein + CO2 in the cytosol. 3-oxoacyl-[acyl-carrier-protein] synthase (n-C10:0) (EC 2.3.1.86), encoded by DXT68_RS09380 [WP_045254541_1].
- 3-Oxodecanoyl-[acyl-carrier protein] + H+ + NADPH <-> (R)-3-Hydroxydecanoyl-[acyl-carrier protein] + NADP+ in the cytosol. 3-oxoacyl-[acyl-carrier-protein] reductase (n-C10:0) (EC 2.3.1.86), encoded by WP_045252560.1 or DXT68_RS05040 [WP_045252581_1] or DXT68_RS01300 [WP_045253090_1] or DXT68_RS01375 [WP_045253100_1] or DXT68_RS16495 [WP_045253948_1] or DXT68_RS03360 [WP_045254798_1].
- (R)-3-Hydroxydecanoyl-[acyl-carrier protein] -> H2O + Trans-Dec-2-enoyl-[acyl-carrier protein] in the cytosol. 3-hydroxyacyl-[acyl-carrier-protein] dehydratase (n-C10:0) (EC 4.2.1.59), no gene assigned.
- Trans-Dec-2-enoyl-[acyl-carrier protein] <-> Cis-dec-3-enoyl-[acyl-carrier protein] (n-C10:1) in the cytosol. Trans-2-decenoyl-ACP isomerase, no gene assigned.
- Cis-dec-3-enoyl-[acyl-carrier protein] (n-C10:1) + H+ + Malonyl-[acyl-carrier protein] -> 3-oxo-cis-dodec-5-enoyl-[acyl-carrier protein] + Acyl carrier protein + CO2 in the cytosol. 3-oxoacyl-[acyl-carrier-protein] synthase (n-C12:1) (EC 2.3.1.41), encoded by DXT68_RS09380 [WP_045254541_1].
- 3-oxo-cis-dodec-5-enoyl-[acyl-carrier protein] + H+ + NADPH -> (R)-3-hydroxy-cis-dodec-5-enoyl-[acyl-carrier protein] + NADP+ in the cytosol. 3-oxoacyl-[acyl-carrier-protein] reductase (n-C12:1) (EC 1.1.1.100), encoded by WP_045252560.1 or DXT68_RS05040 [WP_045252581_1] or DXT68_RS01300 [WP_045253090_1] or DXT68_RS01375 [WP_045253100_1] or DXT68_RS16495 [WP_045253948_1] or DXT68_RS03360 [WP_045254798_1].
- (R)-3-hydroxy-cis-dodec-5-enoyl-[acyl-carrier protein] -> H2O + Trans-3-cis-5-dodecenoyl-[acyl-carrier protein] in the cytosol. 3-hydroxyacyl-[acyl-carrier-protein] dehydratase (n-C12:1) (EC 4.2.1.61), no gene assigned.
- H+ + NADPH + Trans-3-cis-5-dodecenoyl-[acyl-carrier protein] -> Cis-dodec-5-enoyl-[acyl-carrier protein] (n-C12:1) + NADP+ in the cytosol. Enoyl-[acyl-carrier-protein] reductase (NADPH) (n-C12:1) (EC 1.3.1.10), no gene assigned.
- Cis-dodec-5-enoyl-[acyl-carrier protein] (n-C12:1) + H+ + Malonyl-[acyl-carrier protein] -> 3-oxo-cis-myristol-7-eoyl-[acyl-carrier protein] + Acyl carrier protein + CO2 in the cytosol. 3-oxoacyl-[acyl-carrier-protein] synthase (n-C14:1) (EC 2.3.1.41), encoded by DXT68_RS09380 [WP_045254541_1].
- 3-oxo-cis-myristol-7-eoyl-[acyl-carrier protein] + H+ + NADPH -> (R)-3-hydroxy-cis-myristol-7-eoyl-[acyl-carrier protein] + NADP+ in the cytosol. 3-oxoacyl-[acyl-carrier-protein] reductase (n-C14:1) (EC 1.1.1.100), encoded by WP_045252560.1 or DXT68_RS05040 [WP_045252581_1] or DXT68_RS01300 [WP_045253090_1] or DXT68_RS01375 [WP_045253100_1] or DXT68_RS16495 [WP_045253948_1] or DXT68_RS03360 [WP_045254798_1].
- (R)-3-hydroxy-cis-myristol-7-eoyl-[acyl-carrier protein] -> H2O + Trans-3-cis-7-myristoleoyl-[acyl-carrier protein] in the cytosol. 3-hydroxyacyl-[acyl-carrier-protein] dehydratase (n-C14:1) (EC 4.2.1.61), no gene assigned.
- H+ + NADH + Trans-3-cis-7-myristoleoyl-[acyl-carrier protein] -> NAD+ + Cis-tetradec-7-enoyl-[acyl-carrier protein] (n-C14:1) in the cytosol. Enoyl-[acyl-carrier-protein] reductase (NADH) (n-C14:1) (EC 1.3.1.9), no gene assigned.
- 2 D-Alanine + ATP <-> ADP + D-Alanyl-D-alanine + H+ + Phosphate in the cytosol. D-alanine-D-alanine ligase (reversible) (EC 6.3.2.4), encoded by DXT68_RS07435 [WP_045255253_1].
- D-Alanyl-D-alanine + ATP + UDP-N-acetylmuramoyl-L-alanyl-D-gamma-glutamyl-meso-2,6-diaminopimelate -> ADP + H+ + Phosphate + UDP-N-acetylmuramoyl-L-alanyl-D-glutamyl-meso-2,6-diaminopimeloyl-D-alanyl-D-alanine in the cytosol. UDP-N-acetylmuramoyl-L-alanyl-D-glutamyl-meso-2,6-diaminopimeloyl-D-alanyl-D-alanine synthetase (EC 6.3.2.10), encoded by DXT68_RS10535 [WP_045253726_1].
- Undecaprenyl phosphate + UDP-N-acetylmuramoyl-L-alanyl-D-glutamyl-meso-2,6-diaminopimeloyl-D-alanyl-D-alanine -> Undecaprenyl-diphospho-N-acetylmuramoyl-L-alanyl-D-glutamyl-meso-2,6-diaminopimeloyl-D-alanyl-D-alanine + UMP in the cytosol. Phospho-N-acetylmuramoyl-pentapeptide-transferase (meso-2,6-diaminopimelate) (EC 2.7.8.13), encoded by mraY [WP_045253727_1].
- UDP-N-acetyl-D-glucosamine + Undecaprenyl-diphospho-N-acetylmuramoyl-L-alanyl-D-glutamyl-meso-2,6-diaminopimeloyl-D-alanyl-D-alanine -> H+ + Undecaprenyl-diphospho-N-acetylmuramoyl-(N-acetylglucosamine)-L-ala-D-glu-meso-2,6-diaminopimeloyl-D-ala-D-ala + UDP in the cytosol. UDP-N-acetylglucosamine-N-acetylmuramyl-(pentapeptide)pyrophosphoryl-undecaprenol N-acetylglucosamine transferase (EC 2.4.1.227), encoded by DXT68_RS10515 [WP_045253730_1].
- Ethanolamine -> Acetaldehyde + Ammonium in the cytosol. Ethanolamine ammonia-lyase (EC 4.3.1.7), no gene assigned.
- ATP [cytosol] + CoA [cytosol] + Decanoate (n-C10:0) [periplasm] + H+ [periplasm] -> AMP [cytosol] + Decanoyl-CoA (n-C10:0CoA) [cytosol] + H+ [cytosol] + Diphosphate [cytosol]. Fatty-acid-CoA ligase (decanoate transport via vectoral Co-A coupling), encoded by DXT68_RS15675 [WP_045252897_1] or DXT68_RS13080 [WP_045253824_1].
- Decanoyl-CoA (n-C10:0CoA) + H2O -> CoA + Decanoate (n-C10:0) + H+ in the cytosol. Fatty-acid-CoA thioesterase (decanoate) (EC 3.1.2.2), encoded by DXT68_RS07865 [WP_045255183_1].
- ATP [cytosol] + CoA [cytosol] + Dodecanoate (n-C12:0) [periplasm] + H+ [periplasm] -> AMP [cytosol] + Dodecanoyl-CoA (n-C12:0CoA) [cytosol] + H+ [cytosol] + Diphosphate [cytosol]. Fatty-acid-CoA ligase (dodecanoate transport via vectoral Co-A coupling), encoded by DXT68_RS15675 [WP_045252897_1] or DXT68_RS13080 [WP_045253824_1].
- Dodecanoyl-CoA (n-C12:0CoA) + H2O -> CoA + Dodecanoate (n-C12:0) + H+ in the cytosol. Fatty-acid-CoA thioesterase (dodecanoate) (EC 3.1.2.2), encoded by DXT68_RS07865 [WP_045255183_1].
- ATP [cytosol] + CoA [cytosol] + H+ [periplasm] + Tetradecanoate (n-C14:0) [periplasm] -> AMP [cytosol] + H+ [cytosol] + Diphosphate [cytosol] + Tetradecanoyl-CoA (n-C14:0CoA) [cytosol]. Fatty-acid-CoA ligase (tetradecanoate transport via vectoral Co-A coupling), encoded by DXT68_RS15675 [WP_045252897_1] or DXT68_RS13080 [WP_045253824_1].
- H2O + Tetradecanoyl-CoA (n-C14:0CoA) -> CoA + H+ + Tetradecanoate (n-C14:0) in the cytosol. Fatty-acid-CoA thioesterase (tetradecanoate) (EC 3.1.2.2), encoded by DXT68_RS07865 [WP_045255183_1].
- ATP [cytosol] + CoA [cytosol] + H+ [periplasm] + Tetradecenoate (n-C14:1) [periplasm] -> AMP [cytosol] + H+ [cytosol] + Diphosphate [cytosol] + Tetradecenoyl-CoA (n-C14:1CoA) [cytosol]. Fatty-acid-CoA ligase (tetradecenoate transport via vectoral Co-A coupling), encoded by DXT68_RS15675 [WP_045252897_1].
- H2O + Tetradecenoyl-CoA (n-C14:1CoA) -> CoA + H+ + Tetradecenoate (n-C14:1) in the cytosol. Fatty-acid-CoA thioesterase (tetradecenoate), encoded by DXT68_RS07865 [WP_045255183_1].
- ATP [cytosol] + CoA [cytosol] + H+ [periplasm] + Hexadecanoate (n-C16:0) [periplasm] -> AMP [cytosol] + H+ [cytosol] + Palmitoyl-CoA (n-C16:0CoA) [cytosol] + Diphosphate [cytosol]. Fatty-acid-CoA ligase (hexadecanoate transport via vectoral Co-A coupling), encoded by DXT68_RS15675 [WP_045252897_1] or DXT68_RS13080 [WP_045253824_1].
- H2O + Palmitoyl-CoA (n-C16:0CoA) -> CoA + H+ + Hexadecanoate (n-C16:0) in the cytosol. Fatty-acid-CoA thioesterase (hexadecanoate) (EC 3.1.2.22), encoded by DXT68_RS07865 [WP_045255183_1].
- ATP [cytosol] + CoA [cytosol] + H+ [periplasm] + Hexadecenoate (n-C16:1) [periplasm] -> AMP [cytosol] + H+ [cytosol] + Hexadecenoyl-CoA (n-C16:1CoA) [cytosol] + Diphosphate [cytosol]. Fatty-acid-CoA ligase (hexadecenoate transport via vectoral Co-A coupling), encoded by DXT68_RS15675 [WP_045252897_1].
- H2O + Hexadecenoyl-CoA (n-C16:1CoA) -> CoA + H+ + Hexadecenoate (n-C16:1) in the cytosol. Fatty-acid-CoA thioesterase (hexadecenoate), encoded by DXT68_RS07865 [WP_045255183_1].
- ATP [cytosol] + CoA [cytosol] + H+ [periplasm] + Octadecanoate (n-C18:0) [periplasm] -> AMP [cytosol] + H+ [cytosol] + Diphosphate [cytosol] + Stearoyl-CoA (n-C18:0CoA) [cytosol]. Fatty-acid-CoA ligase (octadecanoate transport via vectoral Co-A coupling), encoded by DXT68_RS15675 [WP_045252897_1].
- H2O + Stearoyl-CoA (n-C18:0CoA) -> CoA + H+ + Octadecanoate (n-C18:0) in the cytosol. Fatty-acid-CoA thioesterase (octadecanoate) (EC 3.1.2.2), encoded by DXT68_RS07865 [WP_045255183_1].
- ATP [cytosol] + CoA [cytosol] + H+ [periplasm] + Octadecenoate (n-C18:1) [periplasm] -> AMP [cytosol] + H+ [cytosol] + Octadecenoyl-CoA (n-C18:1CoA) [cytosol] + Diphosphate [cytosol]. Fatty-acid-CoA ligase (octadecenoate transport via vectoral Co-A coupling), encoded by DXT68_RS15675 [WP_045252897_1].
- H2O + Octadecenoyl-CoA (n-C18:1CoA) -> CoA + H+ + Octadecenoate (n-C18:1) in the cytosol. Fatty-acid-CoA thioesterase (octadecenoate), encoded by DXT68_RS07865 [WP_045255183_1].
- ATP [cytosol] + CoA [cytosol] + H+ [periplasm] + Hexanoate (n-C6:0) [periplasm] -> AMP [cytosol] + H+ [cytosol] + Hexanoyl-CoA (n-C6:0CoA) [cytosol] + Diphosphate [cytosol]. Fatty-acid-CoA ligase (hexanoate transport via vectoral Co-A coupling), encoded by DXT68_RS15675 [WP_045252897_1] or DXT68_RS13080 [WP_045253824_1].
- H2O + Hexanoyl-CoA (n-C6:0CoA) -> CoA + H+ + Hexanoate (n-C6:0) in the cytosol. Fatty-acid-CoA thioesterase (hexanoate), encoded by DXT68_RS07865 [WP_045255183_1].
- ATP [cytosol] + CoA [cytosol] + H+ [periplasm] + Octanoate (n-C8:0) [periplasm] -> AMP [cytosol] + H+ [cytosol] + Octanoyl-CoA (n-C8:0CoA) [cytosol] + Diphosphate [cytosol]. Fatty-acid-CoA ligase (octanoate transport via vectoral Co-A coupling), encoded by DXT68_RS15675 [WP_045252897_1] or DXT68_RS13080 [WP_045253824_1].
- H2O + Octanoyl-CoA (n-C8:0CoA) -> CoA + H+ + Octanoate (n-C8:0) in the cytosol. Fatty-acid-CoA thioesterase (octanoate), encoded by DXT68_RS07865 [WP_045255183_1].
- Acetyl-CoA + D-Glucosamine 1-phosphate -> N-Acetyl-D-glucosamine 1-phosphate + CoA + H+ in the cytosol. Glucosamine-1-phosphate N-acetyltransferase (EC 2.3.1.157), encoded by DXT68_RS11325 [WP_045253499_1] or glmU [WP_045253544_1].
- N-Acetyl-D-glucosamine 1-phosphate + H+ + UTP -> Diphosphate + UDP-N-acetyl-D-glucosamine in the cytosol. UDP-N-acetylglucosamine diphosphorylase (EC 2.7.7.23), encoded by DXT68_RS11325 [WP_045253499_1] or glmU [WP_045253544_1].
- Phosphoenolpyruvate + UDP-N-acetyl-D-glucosamine -> Phosphate + UDP-N-acetyl-3-O-(1-carboxyvinyl)-D-glucosamine in the cytosol. UDP-N-acetylglucosamine 1-carboxyvinyltransferase (EC 2.5.1.7), encoded by murA [WP_045255255_1].
- H+ + NADPH + UDP-N-acetyl-3-O-(1-carboxyvinyl)-D-glucosamine -> NADP+ + UDP-N-acetylmuramate in the cytosol. UDP-N-acetylenolpyruvoylglucosamine reductase (EC 1.3.1.98), encoded by DXT68_RS13060 [WP_045253918_1].
- L-Alanine + ATP + UDP-N-acetylmuramate -> ADP + H+ + Phosphate + UDP-N-acetylmuramoyl-L-alanine in the cytosol. UDP-N-acetylmuramoyl-L-alanine synthetase (EC 6.3.2.8), encoded by murC [WP_045253731_1].
- ATP + D-Glutamate + UDP-N-acetylmuramoyl-L-alanine -> ADP + H+ + Phosphate + UDP-N-acetylmuramoyl-L-alanyl-D-glutamate in the cytosol. UDP-N-acetylmuramoyl-L-alanyl-D-glutamate synthetase (EC 6.3.2.9), encoded by murD [WP_045253728_1].
- Meso-2,6-Diaminoheptanedioate + ATP + UDP-N-acetylmuramoyl-L-alanyl-D-glutamate -> ADP + H+ + Phosphate + UDP-N-acetylmuramoyl-L-alanyl-D-gamma-glutamyl-meso-2,6-diaminopimelate in the cytosol. UDP-N-acetylmuramoyl-L-alanyl-D-glutamyl-meso-2,6-diaminopimelate synthetase (EC 6.3.2.13), encoded by WP_082069044.1.
- CTP + D-Glucose 1-phosphate + H+ <-> Diphosphate + CDP-glucose in the cytosol. Alpha-D-glucose cytidylyltransferase (EC 2.7.7.33), no gene assigned.
- CDP-glucose -> H2O + CDP-4-dehydro-6-deoxy-D-glucose in the cytosol. CDP glucose 4 6 dehydratase (EC 4.2.1.45), no gene assigned.
- H+ + NADH + CDP-4-dehydro-6-deoxy-D-glucose -> H2O + NAD+ + CDP-4-dehydro-3-6-dideoxy-D-glucose in the cytosol. CDP 4 dehydro 6 deoxyglucose reductase, no gene assigned.
- H+ + NADH + CDP-4-dehydro-3-6-dideoxy-D-glucose -> NAD+ + CDP-abequose in the cytosol. CDP abequose synthase, no gene assigned.
- CDP-abequose + Undecaprenyl diphosphate galactose-rhamnose-mannose -> CDP + H+ + Undecaprenyl diphosphate galactose-rhamnose-mannose-abequose in the cytosol. Abequosyl transferase, no gene assigned.
- Acetyl-CoA + Undecaprenyl diphosphate galactose-rhamnose-mannose-abequose -> CoA + Undecaprenyl diphosphate galactose-rhamnose-mannose-abequose-acetyl in the cytosol. O-antigen Acetyl-Transferase, no gene assigned.
- DTTP + D-Glucose 1-phosphate + H+ -> DTDPglucose + Diphosphate in the cytosol. Glucose-1-phosphate thymidylyltransferase (EC 2.7.7.24), encoded by DXT68_RS06085 [WP_045255464_1] or rfbA [WP_045255691_1].
- DTDPglucose -> DTDP-4-dehydro-6-deoxy-D-glucose + H2O in the cytosol. DTDPglucose 4,6-dehydratase (EC 4.2.1.46), encoded by DXT68_RS03120 [WP_045254838_1] or rfbB [WP_045255470_1] or WP_082069083.1.
- DTDP-4-dehydro-6-deoxy-D-glucose -> DTDP-4-dehydro-6-deoxy-L-mannose in the cytosol. DTDP-4-dehydrorhamnose 3,5-epimerase (EC 5.1.3.13), no gene assigned.
- DTDP-4-dehydro-6-deoxy-L-mannose + H+ + NADPH -> DTDP-L-rhamnose + NADP+ in the cytosol. DTDP-4-dehydrorhamnose reductase (EC 1.1.1.133), encoded by DXT68_RS06060 [WP_045255469_1].
- DTDP-L-rhamnose + Undecaprenyl diphosphate galactose -> DTDP + H+ + Undecaprenyl diphosphate galactose-rhamnose in the cytosol. Rhamnosyl transferase, no gene assigned.
- GDP-D-mannose + Undecaprenyl diphosphate galactose-rhamnose -> GDP + H+ + Undecaprenyl diphosphate galactose-rhamnose-mannose in the cytosol. Mannosyl transferase, no gene assigned.
- D-Glucose 1-phosphate + H+ + UTP -> Diphosphate + UDPglucose in the cytosol. UTP-glucose-1-phosphate uridylyltransferase (irreversible) (EC 2.7.7.9), encoded by galU [WP_045252626_1].
- H2O + 2 NAD+ + UDPglucose -> 3 H+ + 2 NADH + UDP-D-glucuronate in the cytosol. UDPglucose 6-dehydrogenase (EC 1.1.1.22), encoded by DXT68_RS06970 [WP_045255327_1].
- D-Fructose 6-phosphate + L-Glutamine -> D-Glucosamine 6-phosphate + L-Glutamate in the cytosol. Glutamine-fructose-6-phosphate transaminase (EC 2.6.1.16), encoded by glmS [WP_045253402_1].
- D-Glucosamine 1-phosphate <-> D-Glucosamine 6-phosphate in the cytosol. Phosphoglucosamine mutase (EC 5.4.2.10), encoded by pgm [WP_045253653_1].
- D-Glutamate <-> L-Glutamate in the cytosol. Glutamate racemase (EC 5.1.1.3), encoded by murI [WP_045253495_1].
- GDP + H+ + D-Mannose 1-phosphate -> GDP-D-mannose + Phosphate in the cytosol. Mannose-1-phosphate guanylyltransferase (GDP) (EC 2.7.7.22), encoded by DXT68_RS11485 [WP_045253527_1].
- H2O + 1D-myo-Inositol 1-phosphate -> Myo-Inositol + Phosphate in the cytosol. Myo-inositol 1-phosphatase (EC 3.1.3.25), encoded by WP_045253423.1.
- 2 Undecaprenyl-diphospho-N-acetylmuramoyl-(N-acetylglucosamine)-L-ala-D-glu-meso-2,6-diaminopimeloyl-D-ala-D-ala -> 2 H+ + Two linked disacharide pentapeptide murein units (uncrosslinked, middle of chain) + 2 Undecaprenyl diphosphate in the extracellular space. Murein polymerizing transglycosylase, encoded by DXT68_RS12670 [WP_045254276_1].
- Two linked disacharide pentapeptide murein units (uncrosslinked, middle of chain) -> D-Alanine + Two disacharide linked murein units, pentapeptide crosslinked tetrapeptide (A2pm->D-ala) (middle of chain) in the extracellular space. Murein crosslinking transpeptidase 1A:(A2pm->D-ala) (periplasm), encoded by DXT68_RS12670 [WP_045254276_1].
- Two linked disacharide pentapeptide murein units (uncrosslinked, middle of chain) -> D-Alanyl-D-alanine + Two disacharide linked murein units, pentapeptide corsslinked tripeptide (A2pm->A2pm) (middle of chain) in the extracellular space. Murein crosslinking transpeptidase 1B:(A2pm->A2pm) (periplasm), encoded by DXT68_RS12670 [WP_045254276_1].
- Two linked disacharide pentapeptide murein units (uncrosslinked, middle of chain) + Undecaprenyl-diphospho-N-acetylmuramoyl-(N-acetylglucosamine)-L-ala-D-glu-meso-2,6-diaminopimeloyl-D-ala-D-ala -> H+ + Three linked disacharide pentapeptide murein units (uncrosslinked, middle of chain) + Undecaprenyl diphosphate in the extracellular space. Murein polymerizing transglycosylase 2 (three linked units), encoded by DXT68_RS12670 [WP_045254276_1].
- Three linked disacharide pentapeptide murein units (uncrosslinked, middle of chain) -> 2 D-Alanine + Three disacharide linked murein units (pentapeptide crosslinked tetrapeptide (A2pm->D-ala) tetrapeptide corsslinked tetrapeptide (A2pm->D-ala)) (middle of chain) in the extracellular space. Murein crosslinking transpeptidase 1A:(A2pm->D-ala) (periplasm), encoded by DXT68_RS12670 [WP_045254276_1].
- H2O + Undecaprenyl diphosphate -> H+ + Phosphate + Undecaprenyl phosphate in the cytosol. Undecaprenyl-diphosphatase, encoded by DXT68_RS08115 [WP_045255144_1].
- 2 H+ + Undecaprenyl phosphate + UDPgalactose -> UMP + Undecaprenyl diphosphate galactose in the cytosol. Undecaprenol-phosphate galactosephosphotransferase, no gene assigned.

Genes: WP_045252560.1, DXT68_RS05040, DXT68_RS01300, DXT68_RS01375, DXT68_RS16495, DXT68_RS03360, DXT68_RS09380, DXT68_RS15850, DXT68_RS07435, DXT68_RS07865, DXT68_RS15675, DXT68_RS13080, DXT68_RS11325, glmU, DXT68_RS06085, rfbA, galU, glmS, murI, DXT68_RS11485, DXT68_RS12670, WP_045253423.1, mraY, pgm, DXT68_RS06060, DXT68_RS03120, rfbB, WP_082069083.1, WP_082069044.1, murA, DXT68_RS10515, murD, murC, DXT68_RS13060, DXT68_RS08115, DXT68_RS06970, DXT68_RS10535